Molybdopterin biosynthesis in Pseudocercospora fijiensis CIRAD86

Class: Cofactor biosynthesis. Proteins placed by automatic annotation (unreviewed entries).

Member: molybdopterin synthase (EC 2.8.1.12). Genes: cnxH (MYCFIDRAFT_130604, M3BBC9)
  2 [molybdopterin-synthase sulfur-carrier protein]-C-terminal-Gly-aminoethanethioate + cyclic pyranopterin phosphate + H2O = molybdopterin + 2 [molybdopterin-synthase sulfur-carrier protein]-C-terminal Gly-Gly + 2 H(+) [RHEA:26333]
Member: molybdopterin molybdotransferase (EC 2.10.1.1); molybdopterin adenylyltransferase (EC 2.7.7.75). Genes: MYCFIDRAFT_190889 (M3AMK8)
  adenylyl-molybdopterin + molybdate = Mo-molybdopterin + AMP + H(+) [RHEA:35047]
  molybdopterin + ATP + H(+) = adenylyl-molybdopterin + diphosphate [RHEA:31331]
Member: molybdopterin-synthase adenylyltransferase (EC 2.7.7.80); molybdopterin synthase sulfurtransferase (EC 2.8.1.11). Genes: uba4 (MYCFIDRAFT_211872, M2ZR55)
  [molybdopterin-synthase sulfur-carrier protein]-C-terminal Gly-Gly + ATP + H(+) = [molybdopterin-synthase sulfur-carrier protein]-C-terminal Gly-Gly-AMP + diphosphate [RHEA:43616]
  [molybdopterin-synthase sulfur-carrier protein]-C-terminal Gly-Gly-AMP + S-sulfanyl-L-cysteinyl-[cysteine desulfurase] + AH2 = [molybdopterin-synthase sulfur-carrier protein]-C-terminal-Gly-aminoethanethioate + L-cysteinyl-[cysteine desulfurase] + A + AMP + 2 H(+) [RHEA:48612]
Member: GTP 3',8-cyclase (EC 4.1.99.22). Genes: MYCFIDRAFT_210378 (M3B9I3)
  GTP + AH2 + S-adenosyl-L-methionine = (8S)-3',8-cyclo-7,8-dihydroguanosine 5'-triphosphate + 5'-deoxyadenosine + L-methionine + A + H(+) [RHEA:49576]
Other members. Genes: cnxG (MYCFIDRAFT_36169, M3B0Y7)
